Biosynthesis of various antibiotics - Arthrobacter zhaoxinii
KEGG pathway azx00998
Organism: Arthrobacter zhaoxinii (Prokaryotes > Bacteria > Actinomycetota > Arthrobacter)
Derived from the reference map by orthology, which does not show that the pathway is active here.
Class: Metabolism > Biosynthesis of other secondary metabolites

Reactions
- Anthraniloyl-CoA => 2-Methylquinolin-4-ol. Anthraniloyl-CoA + 2 Malonyl-CoA <=> 2-Methylquinolin-4-ol + 3 CO2 + 3 CoA (R12049, EC 2.3.1.-). Catalysed by acyl carrier protein: N2K95_10200.
- L-Aspartate => (2S)-2-Nitrobutanedioate. L-Aspartate + 3 NADPH + 3 H+ + 3 Oxygen <=> (2S)-2-Nitrobutanedioate + 3 NADP+ + 4 H2O (R12907, EC 1.14.13.248). Catalysed by L-aspartate N-monooxygenase (nitrosuccinate-forming): N2K95_02095.
